(S)-3-hydroxy-3-methylglutaryl-CoA degradation in Chenopodium quinoa

Class: Metabolic intermediate metabolism. Proteins placed by automatic annotation (unreviewed entries).

Sub-pathway: acetoacetate from (S)-3-hydroxy-3-methylglutaryl-CoA
Step 1 of 1: hydroxymethylglutaryl-CoA lyase (EC 4.1.3.4). Genes: LOC110736319 (A0A803KMG2), LOC110700995 (A0A803L3X4), LOC110711671 (A0A803LT24), LOC110710537 (A0A803MJ48)
  (3S)-3-hydroxy-3-methylglutaryl-CoA = acetoacetate + acetyl-CoA [RHEA:24404]
